Organism: Fusarium pseudocircinatum. Proteins placed by automatic annotation (unreviewed entries).

Sub-pathway: D-glyceraldehyde 3-phosphate and glycerone phosphate from D-glucose
Step 1 of 4: hexokinase (EC 2.7.1.1). Genes: FPCIR_12960 (A0A8H5KP01), FPCIR_11203 (A0A8H5KTM8)
  a D-hexose + ATP = a D-hexose 6-phosphate + ADP + H(+) [RHEA:22740]
  D-fructose + ATP = D-fructose 6-phosphate + ADP + H(+) [RHEA:16125]
Step 2 of 4: glucose-6-phosphate isomerase (EC 5.3.1.9). Genes: pgi (FPCIR_10425, A0A8H5KYG2)
  alpha-D-glucose 6-phosphate = beta-D-fructose 6-phosphate [RHEA:11816]
Step 3 of 4: 6-phosphofructokinase (EC 2.7.1.11). Genes: FPCIR_8113 (A0A8H5P101)
  beta-D-fructose 6-phosphate + ATP = beta-D-fructose 1,6-bisphosphate + ADP + H(+) [RHEA:16109]
Step 4 of 4: fructose-bisphosphate aldolase (EC 4.1.2.13). Genes: FPCIR_11707 (A0A8H5KRK3), FPCIR_10640 (A0A8H5KTS6), FPCIR_10796 (A0A8H5NUN9)
  beta-D-fructose 1,6-bisphosphate = D-glyceraldehyde 3-phosphate + dihydroxyacetone phosphate [RHEA:14729]

Sub-pathway: D-glyceraldehyde 3-phosphate from glycerone phosphate
Step 1 of 1: triose-phosphate isomerase (EC 5.3.1.1). Genes: FPCIR_10602 (A0A8H5KW16)
  D-glyceraldehyde 3-phosphate = dihydroxyacetone phosphate [RHEA:18585]

Sub-pathway: pyruvate from D-glyceraldehyde 3-phosphate
Step 3 of 5: phosphoglycerate mutase (2,3-diphosphoglycerate-dependent) (EC 5.4.2.11); phosphoglycerate mutase (2,3-diphosphoglycerate-independent) (EC 5.4.2.12). Genes: FPCIR_5659 (A0A8H5P9E0), FPCIR_2241 (A0A8H5PRW6)
  (2R)-2-phosphoglycerate = (2R)-3-phosphoglycerate [RHEA:15901]
Step 4 of 5: phosphopyruvate hydratase (EC 4.2.1.11). Genes: FPCIR_10690 (A0A8H5KTJ2)
  (2R)-2-phosphoglycerate = phosphoenolpyruvate + H2O [RHEA:10164]
Step 5 of 5: pyruvate kinase (EC 2.7.1.40). Genes: FPCIR_1322 (A0A8H5PU78)
  pyruvate + ATP = phosphoenolpyruvate + ADP + H(+) [RHEA:18157]

Not placed at a step:
Other members. Genes: FPCIR_8208 (A0A8H5L6F4), FPCIR_6655 (A0A8H5P5T3), FPCIR_5093 (A0A8H5PC33), FPCIR_4289 (A0A8H5PFD2)

Pathway: glycolysis (carbohydrate degradation) in Fusarium pseudocircinatum.
